Protein homeostasis > ubiquitin-proteasome system > ubiquitin-fold protein conjugation > Cullin-based ubiquitylation complexes > SKP1-CUL1-FBX (SCF) E3 ubiquitin ligase complexes > F-BOX substrate adaptor activities > substrate adaptor (EDL)
Beta vulgaris, MapMan bin assignment (PLAZA 5.0)

Identifier: 19.2.2.8.1.4.2
Parent bin: Protein homeostasis > ubiquitin-proteasome system > ubiquitin-fold protein conjugation > Cullin-based ubiquitylation complexes > SKP1-CUL1-FBX (SCF) E3 ubiquitin ligase complexes > F-BOX substrate adaptor activities

Genes assigned to this bin (2):
- EL10Ac2g03083
- EL10Ac5g11291
